Organism: Aquilegia oxysepala
Source: MapMan bin assignment (PLAZA 5.0)

Genes assigned to this bin (1):
- Aqoxy4G03188

MapMan bin: Cell cycle organisation > DNA replication > initiation > MCM8-9 auxiliary complex > component MCM8
Identifier: 13.2.2.2.1
Parent bin: Cell cycle organisation > DNA replication > initiation > MCM8-9 auxiliary complex
